MapMan bin: Coenzyme metabolism > chlorophyll metabolism > chlorophyll biosynthesis > Mg-protoporphyrin IX monomethylester cyclase complex > catalytic component CRD1
Species: Marchantia polymorpha
Database: MapMan bin assignment (MapMan store resource 538)
Identifier: 7.13.1.3.1
Parent bin: Coenzyme metabolism > chlorophyll metabolism > chlorophyll biosynthesis > Mg-protoporphyrin IX monomethylester cyclase complex

Genes assigned to this bin (1):
- mapoly0124s0017
